L-lysine degradation via saccharopine pathway in Oceanobacillus piezotolerans

Class: Amino-acid degradation. Proteins placed by automatic annotation (unreviewed entries).

Sub-pathway: glutaryl-CoA from L-lysine
Step 6 of 6: dihydrolipoyllysine-residue succinyltransferase (EC 2.3.1.61). Genes: odhB (D8M04_08795, A0A498DMH8)
  N(6)-[(R)-dihydrolipoyl]-L-lysyl-[protein] + succinyl-CoA = N(6)-[(R)-S(8)-succinyldihydrolipoyl]-L-lysyl-[protein] + CoA [RHEA:15213]
